2652276.4 (emmamglass/ProbioticsAndWomensHealth), a genome-scale metabolic model of Holdemanella porci: subsystems with one or two reactions
The model file names no subsystems; reactions are grouped by the subsystem or pathway that their identifiers have in BiGG, VMH, KEGG or MetaCyc, so a group may be only a fragment of its pathway.
Identifiers like cpro:CPRO_12240 are KEGG genes, often of other species, which seem to stand in for this genome's matching genes.

D-Alanine metabolism
- L-Alanine ⇌ D-Alanine in the cytosol. ALAR (EC 5.1.1.1), encoded by cpro:CPRO_12240 or rrs:RoseRS_2559 or ckp:ckrop_1741.
- 2-Oxoglutarate + D-Alanine ⇌ Pyruvate + D-Glutamate in the cytosol. D-Alanine Aminotransferase (EC 2.6.1.21), encoded by cbe:Cbei_2762.

Cyanoamino acid metabolism
- L-3-Cyanoalanine + L-Glutamate ⇌ gamma-Glutamyl-beta-cyanoalanine + H2O in the cytosol. (5-Glutamyl)-peptide:amino-acid 5-glutamyltransferase (EC 2.3.2.2), encoded by erb:A4V01_00780.

S-methyl-5'-thioadenosine degradation III
- 5-Methylthioadenosine + H2O + H+ ⇌ 5'-Deoxy-5'-methylthioinosine + NH3 in the cytosol. S-Methyl-5'-Thioadenosine Amidohydrolase (EC 3.5.4.31), encoded by bprl:CL2_27970.

Styrene degradation
- Acetate + Lactoyl-CoA ⇌ Acetyl-CoA + L-Lactate in the cytosol. rxn03798 (EC 2.8.3.1), encoded by euc:EC1_11870.
- Acrylamide + H2O → Acrylate + NH3 in the cytosol. Acrylamidase (EC 3.5.1.4), encoded by vei:Veis_0353 or lagg:B0E33_10030.

molybdenum cofactor biosynthesis
- Molybdopterin + ATP ⇌ 5'-O-{[({[(5aR,8R,9aR)-2-amino-4-oxo-6-sulfanyl-7-sulfido-3,5,5a,8,9a,10-hexahydro-4H-pyrano[3,2-g]pteridin-8-yl]methoxy}phosphinato)oxy]phosphinato}adenosine + PPi in the cytosol. ATP:molybdopterin adenylyltransferase (EC 2.7.7.75), encoded by cpy:Cphy_1481 or rpne:NCTC8284_03738.
- Molybdate + H+ + 5'-O-{[({[(5aR,8R,9aR)-2-amino-4-oxo-6-sulfanyl-7-sulfido-3,5,5a,8,9a,10-hexahydro-4H-pyrano[3,2-g]pteridin-8-yl]methoxy}phosphinato)oxy]phosphinato}adenosine ⇌ Mo-molybdopterin + H2O + AMP in the cytosol. Adenylyl-Molybdopterin:Molybdate Molybdate Transferase (Amp-Forming) (EC 2.10.1.1), encoded by aai:AARI_04680 or iva:Isova_2221.

Limonene and pinene degradation
- Perillaldehyde + H2O + NAD ⇌ Perillic acid + NADH + 2 H+ in the cytosol. Aldehyde:NAD+ oxidoreductase (EC 1.2.1.3), encoded by aarg:Aargi30884_10040.

Sulfur metabolism
- 3-phosphoadenylylsulfate + H2O → APS + Phosphate in the cytosol. 3'-Phospho-5'-Adenylyl Sulfate 3'-Phosphohydrolase (EC 3.1.3.7), encoded by euc:EC1_14550 or cbv:U729_2785.
- Alkanesulfonate + O2 + FMNH2 ⇌ H2O + FMN + Sulfite + RCHO in the cytosol. alkanesulfonate, reduced-FMN:oxygen oxidoreductase (EC 1.14.14.5), encoded by lwi:UE46_14345.

lactose degradation II
- 3-Ketolactose + H2O ⇌ 3-Keto-beta-D-galactose + beta-D-Glucose in the cytosol. 3-Ketolactose Hydrolase (EC 3.2.1.23), encoded by ceu:A7L45_09335.

Sphingolipid metabolism
- LacCer + H2O ⇌ alpha-D-Galactose + Glucocerebroside in the cytosol. R06099 (EC 3.2.1.23), encoded by ceu:A7L45_09335.

Aminoacyl-tRNA biosynthesis
- Glu-tRNA(Gln) + H2O + ATP + L-Glutamine ⇌ Gln-tRNA(Gln) + ADP + Phosphate + L-Glutamate + H+ in the cytosol. Glu-Trna(Gln):L-Glutamine Amido-Ligase(Adp-Forming) (EC 6.3.5.7), encoded by euc:EC1_03280 or fro:AALO17_18270 or euc:EC1_03290.
- Asn-tRNA(Asn) + ADP + Phosphate + L-Glutamate + 2 H+ ⇌ Asp-tRNA(Asn) + H2O + ATP + L-Glutamine in the cytosol. Asp-tRNA(Asn):L-glutamine amido-ligase (ADP-forming) (EC 6.3.5.6), encoded by euc:EC1_03280 or fro:AALO17_18270 or euc:EC1_03290.

Biosynthesis of vancomycin group antibiotics
- (S)-4-Hydroxymandelate + FMN ⇌ FMNH2 + 4-Hydroxybenzoylformate in the cytosol. rxn04482, encoded by ain:Acin_0831.

superpathway of (Kdo)2-lipid A biosynthesis
- D-Ribulose5-phosphate ⇌ D-Arabinose5-phosphate in the cytosol. D-Arabinose-5-Phosphate Aldose-Ketose-Isomerase (EC 5.3.1.13), encoded by psei:GCE65_11730.

Penicillin and cephalosporin biosynthesis
- Cephalosporin C + H2O ⇌ Deacetylcephalosporin C + Acetate + H+ in the cytosol. Cephalosporin-C acetylhdrolase (EC 3.1.1.41), encoded by bss:BSUW23_01625.

Biosynthesis of ansamycins
- Aminofructose 6-phosphate + ribose-5-phosphate ⇌ Iminoerythrose 4-phosphate + Sedoheptulose7-phosphate in the cytosol. 1-deoxy-1-imino-D-erythrose 4-phosphate synthase (EC 2.2.1.1), encoded by euc:EC1_08680 or apv:Apar_0129 or ciu:G4D55_06585 or euc:EC1_08690.

Carbon fixation in photosynthetic organisms
- D-fructose-6-phosphate + Glyceraldehyde3-phosphate ⇌ D-Xylulose5-phosphate + D-Erythrose4-phosphate in the cytosol. Transketolase, Putative (EC 2.2.1.1), encoded by euc:EC1_08680 or apv:Apar_0129 or ciu:G4D55_06585 or euc:EC1_08690.
- Glycerone-phosphate + D-Erythrose4-phosphate ⇌ Sedoheptulose 1,7-bisphosphate in the cytosol. Sedoheptulose 1,7-Bisphosphate D-Glyceraldehyde-3-Phosphate-Lyase (EC 4.1.2.-, 4.1.2.13), encoded by aarg:Aargi30884_23850.

Naphthalene degradation
- (2-Naphthyl)methanol + NAD ⇌ 2-Naphthaldehyde + NADH + H+ in the cytosol. Alcohol:Nad+ Oxidoreductase (EC 1.1.1.1), encoded by bfr:BF1290 or rum:CK1_37560 or blab:EYS05_02125.
- 1-Naphthalenemethanol + NAD ⇌ 1-Naphthaldehyde + NADH + H+ in the cytosol. 1-Hydroxymethylnaphthalene:Nad+ Oxidoreductase (EC 1.1.1.1), encoded by bfr:BF1290 or rum:CK1_37560 or blab:EYS05_02125.

Tyrosine metabolism
- 3,4-Dihydroxymandelaldehyde + NADH + H+ ⇌ 3,4-Dihydroxyphenylethyleneglycol + NAD in the cytosol. 3,4-Dihydroxyphenylglycolaldehyde Reductase (EC 1.1.1.1), encoded by bfr:BF1290 or rum:CK1_37560 or blab:EYS05_02125.

Retinol metabolism
- Retinol + NAD ⇌ Retinal + NADH + H+ in the cytosol. Retinol Dehydrogenase (EC 1.1.1.1, 1.1.1.105), encoded by bfr:BF1290.

trehalose degradation I (low osmolarity)
- H2O + Trehalose 6-phosphate ⇌ beta-D-Glucose + beta-D-Glucose 6-phosphate in the cytosol. R06113 (EC 3.2.1.122, 3.2.1.93), encoded by cdf:CD630_08640 or elp:P12B_c3817 or fpa:FPR_08860.

Phenylpropanoid biosynthesis
- 5-Hydroxyferuloyl-CoA + S-Adenosyl-L-methionine ⇌ Sinapoyl-CoA + S-Adenosyl-homocysteine + H+ in the cytosol. S-Adenosyl-L-Methionine:Caffeoyl-Coa 3-O-Methyltransferase (EC 2.1.1.104), encoded by bce:BC4378.

Polyketide sugar unit biosynthesis
- dTDP-4-amino-4,6-dideoxy-D-glucose + 2-Oxoglutarate ⇌ L-Glutamate + dTDP-4-oxo-6-deoxy-D-glucose in the cytosol. dTDP-4-amino-4,6-dideoxy-D-glucose:2-oxoglutarate aminotransferase (EC 2.6.1.33), encoded by ect:ECIAI39_0979.

Biosynthesis of unsaturated fatty acids
- 3-Oxostearoyl-CoA + NADPH + H+ ⇌ 3-Hydroxystearoyl-CoA + NADP in the cytosol. rxn07573 (EC 1.1.1.-), encoded by euc:EC1_01390.

Glycosphingolipid biosynthesis - ganglio series
- GM2 + H2O ⇌ GM3 + N-Acetyl-beta-D-galactosamine in the cytosol. N-Acetyl-D-galactosaminyl-(N-acetylneuraminyl)-D-galactosyl-D- glucosylceramide N-acetylhexosaminohydrolase (EC 3.2.1.52), encoded by vig:BKP57_05100.

acetyl-CoA fermentation to butanoate II
- 3-Hydroxybutanoyl-CoA + NADP ⇌ NADPH + H+ + Acetoacetyl-CoA in the cytosol. (S)-3-Hydroxybutanoyl-CoA:NADP+ oxidoreductase (EC 1.1.1.157, 1.1.1.36), encoded by erb:A4V01_14685.

superpathway of seleno-compound metabolism
- O-Acetyl-L-serine + Selenide ⇌ Selenocysteine + Acetate in the cytosol. O3-Acetyl-L-serine acetate-lyase (adding hydrogen sulfide) (EC 2.5.1.47), encoded by blab:EYS05_08315 or cbut:ATN24_11125.

Carotenoid biosynthesis
- FADH2 + (4E,6E,8E,10E,12E,14E,16E,18E,20E)-2,6,10,15,19,23-hexamethyltetracosa-2,4,6,8,10,12,14,16,18,20,22-undecaene → 4,4'-Diaponeurosporene + FAD in the cytosol. 4,4'-Diapophytoene:Fad Oxidoreductase (EC 1.3.8.2), encoded by sxy:BE24_13815.
- Dehydrosqualene → 4,4'-Diaponeurosporene + 6 H+ in the cytosol. 4,4'-Diapophytoene:Fad Oxidoreductase (EC 1.3.8.2), encoded by sxy:BE24_13815.

unsaturated, even numbered fatty acid beta-oxidation
- 3-Hydroxybutanoyl-CoA ⇌ H2O + Crotonyl-CoA in the cytosol. Atech2 (EC 4.2.1.119, 4.2.1.17, 4.2.1.55), encoded by dex:HWD60_13890.

D-Arginine and D-ornithine metabolism
- D-Arginine + 2-Oxo acid ⇌ 2-Oxo-5-guanidinopentanoate + D-Amino acid in the cytosol. D-Arginine:2-oxoglutarate aminotransferase (EC 2.6.1.21), encoded by cbe:Cbei_2762.
- D-Ornithine + 2-Oxo acid ⇌ 2-Oxo-5-aminovalerate + D-Amino acid in the cytosol. D-Ornithine:2-oxoglutarate aminotransferase (EC 2.6.1.21), encoded by cbe:Cbei_2762.

Lysine degradation
- D-Lysine + 2-Oxo acid ⇌ 2-Oxo-6-aminocaproate + D-Amino acid in the cytosol. D-Lysine:2-oxocarboxylate aminotransferase (EC 2.6.1.21), encoded by cbe:Cbei_2762.

Butirosin and neomycin biosynthesis
- NADPH + FMN + H+ ⇌ NADP + FMNH2 in the cytosol. FMN reductase (EC 1.5.1.-, 1.5.1.29, 1.5.1.38), encoded by pnp:IJ22_32550 or lwi:UE46_14345.

mannosylfructose biosynthesis
- GDP-mannose + 6-O-phosphonato-beta-D-fructofuranose ⇌ Mannosylfructose 6-phosphate + GDP in the cytosol. GDP-mannose: D-fructose-6-phosphate 2-alpha-D-mannosyltransferase (EC 2.4.1.246), encoded by mmed:Mame_02236.

N-Glycan biosynthesis
- Dolichyl phosphate + H+ + GDP-mannose ⇌ Dolichyl phosphate D-mannose + GDP in the cytosol. GDPmannose:dolichyl-phosphate O-beta-D-mannosyltransferase (EC 2.4.1.83), encoded by osp:Odosp_2481 or tfo:BFO_2643 or epo:Epro_0400.

enterobacterial common antigen biosynthesis
- UDP-N-acetylglucosamine + Undecaprenylphosphate ⇌ Undecaprenyl diphospho N-acetyl-glucosamine + UMP in the cytosol. Udp-N-Acetyl-D-Glucosamine:Undecaprenyl-Phosphate N-Acetyl-D-Glucosamine Phosphotransferase (EC 2.7.8.33), encoded by fro:AALO17_27150.

Inositol phosphate metabolism
- scyllo-Inositol + NADP ⇌ 2-Inosose + NADPH + H+ in the cytosol. scyllo-inositol:NADP+ oxidoreductase (EC 1.1.1.-, 1.1.1.371), encoded by fro:AALO17_08870.

Butanoate metabolism
- Butanal + NADH + H+ ⇌ n-Butanol + NAD in the cytosol. rxn02527 (EC 1.1.1.-), encoded by asx:CDL62_16360.
- NADPH + H+ + Butanal ⇌ NADP + n-Butanol in the cytosol. ENZRXN-201-RXN (EC 1.1.1.-), encoded by asx:CDL62_16360.

cyanate degradation
- H+ + H2CO3 ⇌ H2O + CO2 in the cytosol. Carbonic acid hydro-lyase (EC 4.2.1.1), encoded by alg:AQULUS_11450.

glycerol degradation V
- Phosphoenolpyruvate + Glycerone → Pyruvate + Glycerone-phosphate in the cytosol. Phosphoenolpyruvate:glycerone phosphotransferase (EC 2.7.1.121), encoded by cai:Caci_1098.

Caprolactam degradation
- N-Cyclohexylformamide + H+ ⇌ Cyclohexyl isocyanide + H2O in the cytosol. N-cyclohexylformamide hydro-lyase (EC 4.2.1.103), encoded by sfla:SPHFLASMR4Y_02170.

L-methionine biosynthesis IV (archaea)
- 2 Reduced-ferredoxins + 3 H+ + H2S + L-Aspartate4-semialdehyde ⇌ 2 Oxidized-ferredoxins + H2O + Homocysteine in the cytosol. rxn41427_c (EC 2.8.1.m), no gene assigned.

L-isoleucine biosynthesis V
- CoA + 3MOP + 2 Oxidized-ferredoxins ⇌ 2-Methylbutyryl-CoA + CO2 + H+ + 2 Reduced-ferredoxins in the cytosol. rxn41988_c, no gene assigned.

L-proline biosynthesis II (from arginine)
- H2O + 2 H+ + Citrulline ⇌ CO2 + NH3 + Ornithine in the cytosol. L-Citrulline N5-carbamoyldihydrolase (EC 3.5.1.20), no gene assigned.

thiosulfate oxidation II (via tetrathionate)
- 2 H2S2O3 + Ubiquinone-8 ⇌ Tetrathionate + Ubiquinol-8 in the cytosol. Thiosulfate:Quinone Oxidoreductase (EC 1.8.5.2), no gene assigned.

superpathway of phospholipid biosynthesis I (bacteria)
- strcoa + Glycerol-3-phosphate ⇌ 1-octadecanoyl-sn-glycerol 3-phosphate + CoA in the cytosol. Acyl-Coa:Sn-Glycerol-3-Phosphate 1-O-Acyltransferase (EC 2.3.1.15), no gene assigned.

iron reduction and absorption
- 2 Fe2+ [extracellular] ⇌ 2 Fe2+ [cytosol]. RXN-9458.ce, no gene assigned.

L-lysine biosynthesis I
- Pyruvate + L-Aspartate4-semialdehyde → Dihydrodipicolinate + 2 H2O + H+ in the cytosol. L-Aspartate-4-Semialdehyde Hydro-Lyase (Adding Pyruvate And Cyclizing) (EC 4.2.1.52), no gene assigned.

L-leucine degradation I
- NAD + CoA + 4MOP ⇌ Isovaleryl-CoA + NADH + CO2 in the cytosol. 4-Methyl-2-Oxopentanoate:Nad+ Oxidoreductase (Coa-Mehtylpropanoylating) (EC 1.2.1.25), no gene assigned.

C4 photosynthetic carbon assimilation cycle, NAD-ME type
- L-Aspartate [extracellular] ⇌ L-Aspartate [cytosol]. L-aspartate transport via diffusion (extracellular to periplasm), no gene assigned.

nitrogen fixation I (ferredoxin)
- 16 H2O + 16 ATP + N2 + 8 Reduced-ferredoxins ⇌ 16 ADP + 16 Phosphate + 2 NH3 + 6 H+ + H2 + 8 Oxidized-ferredoxins in the cytosol. NITROGENASE-RXN (EC 1.18.6.1), no gene assigned.